Organism: Ignisphaera aggregans DSM 17230, genome GCA_000145985.1 (Crenarchaeota); 3 of 8 orthologous groups of one pathway present.

- PgsA, Phosphatidylglycerophosphate synthase (COG0558; EC 2.7.8.5): Igag_0487 (ADM27325.1, 626 aa), Igag_1942 (ADM28735.1, 199 aa)
  a CDP-1,2-diacyl-sn-glycerol + sn-glycerol 3-phosphate = a 1,2-diacyl-sn-glycero-3-phospho-(1'-sn-glycero-3'-phosphate) + CMP + H(+)
- PgpA, Phosphatidylglycerophosphatase A (COG1267; EC 3.1.3.27): Igag_0330 (ADM27176.1, 362 aa)
  a 1,2-diacyl-sn-glycero-3-phospho-(1'-sn-glycero-3'-phosphate) + H2O = a 1,2-diacyl-sn-glycero-3-phospho-(1'-sn-glycerol) + phosphate
- PgpB, Membrane-associated phospholipid phosphatase (COG0671; EC 3.1.3.27): Igag_1702 (ADM28499.1, 296 aa)
  a 1,2-diacyl-sn-glycero-3-phospho-(1'-sn-glycero-3'-phosphate) + H2O = a 1,2-diacyl-sn-glycero-3-phospho-(1'-sn-glycerol) + phosphate
Not found in this genome: PlsB (COG2937), PlsC (COG0204), CdsA (COG0575), Cls (COG1502), Psd (COG0688)

Pathway or system: Phospholipid biosynthesis.
